Carbohydrate-active enzymes of one genome, by CAZy family (locus or protein name [GenBank protein]).
Glycoside Hydrolases (GH) in 4 proteins; GlycosylTransferases (GT) in 8 proteins; Carbohydrate Esterases (CE) in 1 proteins; Carbohydrate-Binding Modules (CBM) in 4 proteins

GH77 (1): SOTONF3_00089 [CCP56759.1]
GH171 (1): SOTONF3_00639 [CCP57288.1]
GT5 (1): SOTONF3_00850 [CCP57483.1]
GT19 (1): SOTONF3_00431 [CCP57089.1]
GT28 (1): SOTONF3_00814 [CCP57447.1]
GT30 (1): SOTONF3_00215 [CCP56879.1]
GT35 (1): SOTONF3_00257 [CCP56919.1]
GT44 (1): SOTONF3_00168 (fragment) [CCP56836.1]
GT119 (2): SOTONF3_00813 [CCP57446.1]; SOTONF3_00771 [CCP57412.1]
CE11 (1): SOTONF3_00564 [CCP57215.1]
CBM48+GH13 (2): SOTONF3_00927 [CCP57556.1]; SOTONF3_00045 [CCP56716.1]
CBM50 (1): SOTONF3_00634 [CCP57284.1]
CBM50+CBM50 (1): SOTONF3_00812 [CCP57445.1]

This is Chlamydia trachomatis F/SotonF3.